# LOC103334352 targets

Organism: Prunus mume
Source: PlantRegMap
Method: promoter motif matches that lie in conserved elements or pass the FunTFBS conservation filter

Targets with a functional binding site (FunTFBS) (6):
LOC103341574, LOC103340669, LOC103321945, LOC103328733, LOC103325933, LOC103323382

Targets with a motif in a conserved element (117):
LOC103339891, LOC103330421, LOC107880998, LOC103320166, LOC103341481, LOC103334268, LOC103320761, LOC103342371, LOC103339417, LOC103340551, LOC103332978, LOC103320004, LOC103330302, LOC103320282, LOC103340150, LOC103326289, LOC103327639, LOC103341005, LOC103318695, LOC103330210, LOC103324025, LOC103323306, LOC103323155, LOC103342045, TRNAL-CAA,
LOC103338415, LOC107880673, LOC107880147, LOC103330220, TRNAA-UGC, LOC103333421, LOC103325964, LOC103336940, LOC103321698, LOC103344654, LOC107881712, LOC103342800, LOC103321696, LOC103321088, LOC103328813, LOC103330688, LOC103327194, LOC103328307, LOC103343601, LOC103342968, LOC103343613, LOC103339998, LOC103338301, LOC103332313, LOC103341520,
LOC103332873, LOC103321584, LOC103329783, LOC103322125, LOC103334324, LOC103324160, LOC103333689, LOC103324924, LOC103343106, LOC103325320, LOC103318646, LOC103321613, LOC103325228, LOC107881239, LOC103342606, TRNAK-UUU, LOC103327495, LOC103332672, LOC103341616, LOC103343375, LOC103331851, LOC103340942, LOC103342798, LOC103324958, LOC103336186,
LOC103324273, LOC103323154, LOC103340240, LOC103325960, LOC103328145, TRNAR-ACG, LOC103323902, LOC103338312, LOC103338443, LOC103326808, LOC103325670, LOC107881439, LOC103332488, LOC103332254, LOC103328161, LOC103341339, LOC103327387, LOC103344634, LOC103320517, LOC103320591, LOC103340196, LOC103338657, LOC103328499, LOC103324255, LOC103323274,
LOC103321038, LOC103321087, LOC103343352, LOC103337614, LOC103323925, LOC103336883, LOC103334336, LOC103329774, LOC107880125, LOC103324589, LOC103324859, LOC103322500, LOC103318827, LOC103343912, LOC103327651, LOC103333854, LOC103338171
